# Cell division > cytokinesis > preprophase microtubule organization > TON1-TRM-PP2A (TTP) preprophase band formation complex > PP2A-phosphatase subcomplex

Organism: Chenopodium quinoa
Source: MapMan bin assignment (MapMan store resource 546)

Cell division > cytokinesis > preprophase microtubule organization > TON1-TRM-PP2A (TTP) preprophase band formation complex > PP2A-phosphatase subcomplex > catalytic component (4):
- aur62000018-ra
- aur62019189-ra
- aur62026540-ra
- aur62039444-ra

Cell division > cytokinesis > preprophase microtubule organization > TON1-TRM-PP2A (TTP) preprophase band formation complex > PP2A-phosphatase subcomplex > scaffold component (7):
aur62025854-ra, aur62029855-ra, aur62043748-ra, aur62002900-ra, aur62001116-ra, aur62035258-ra, aur62044459-ra

Cell division > cytokinesis > preprophase microtubule organization > TON1-TRM-PP2A (TTP) preprophase band formation complex > PP2A-phosphatase subcomplex > regulatory component TON2/FASS (2):
aur62043784-ra aur62041198-ra

Identifier: 13.4.1.2.3
Parent bin: Cell division > cytokinesis > preprophase microtubule organization > TON1-TRM-PP2A (TTP) preprophase band formation complex
Child terms with annotated genes: Cell division > cytokinesis > preprophase microtubule organization > TON1-TRM-PP2A (TTP) preprophase band formation complex > PP2A-phosphatase subcomplex > catalytic component (4); Cell division > cytokinesis > preprophase microtubule organization > TON1-TRM-PP2A (TTP) preprophase band formation complex > PP2A-phosphatase subcomplex > scaffold component (7); Cell division > cytokinesis > preprophase microtubule organization > TON1-TRM-PP2A (TTP) preprophase band formation complex > PP2A-phosphatase subcomplex > regulatory component TON2/FASS (2)
